A6HLW0
Organism: Rattus norvegicus (translated from human by orthology)
Identifier: A6HLW0

Regulation collected from pathway and interaction resources:
1. Mavs (Mitochondrial antiviral-signaling protein) inhibits A6HLW0 [DeathDomain, HINT, InnateDB, IntAct, Macrophage; PMID 16127453, 17600090, 19416887, 21903422, 22301138, 33372174, 34644557, 23499489, 16125763, 16713980, 16785313, 17020950]
2. A0A8I5ZZZ6 inhibits A6HLW0 [PhosphoSite, REACH, SIGNOR, Sparser, iPTMnet; PMID 25865883, 31379819, 33652597]
3. Dhx58 inhibits (majority of sources) or activates A6HLW0 [HINT, InnateDB, KEGG, Macrophage, Wang; PMID 17020950, 17190814]
4. Ppp1cc (Serine/threonine-protein phosphatase PP1-gamma catalytic subunit) activates A6HLW0 [SIGNOR; PMID 23499489, 25865883]
5. Trim65 activates A6HLW0 [HINT, SIGNOR; PMID 28031478, 33373584]
6. Ppp1ca (Serine/threonine-protein phosphatase PP1-alpha catalytic subunit) activates A6HLW0 [InnateDB, SIGNOR; PMID 23499489]
7. Rig1 inhibits A6HLW0 [Macrophage; PMID 17020950]
8. Rnf125 inhibits A6HLW0 [InnateDB, KEGG, KEGG-MEDICUS, Macrophage, SIGNOR, Wang; PMID 17460044]
9. Tkfc inhibits A6HLW0 [InnateDB, IntAct, KEGG, Wang; PMID 17600090]
10. Trim25 activates A6HLW0 [SPIKE; PMID 18353649]
11. A0A0G2JSI8 regulates transcription of A6HLW0 [HTRIdb; PMID 20610535]
12. E2f4 regulates transcription of A6HLW0 [HTRIdb; PMID 17531812]
13. Foxp3 regulates transcription of A6HLW0 [HTRIdb; PMID 20554955]
14. Binding partners, no direction known: A6HLW0 [BioGRID, HINT, IntAct; PMID 33727702, 22160685, 23273991, 33373584, 34644557, 25865883]; Atg12 [DIP, InnateDB; PMID 17709747]; Atg5 [DIP, InnateDB; PMID 17709747]